Methane metabolism - Longispora agrisoli K20-0274
KEGG pathway lon00680
Organism: Longispora agrisoli K20-0274
Derived from the reference map by orthology, which does not show that the pathway is active here.
Only part of this genome's gene assignments is listed here.
Class: Metabolism > Energy metabolism

## Reactions
* Acetate <=> Acetyl-CoA. ATP + Acetate + CoA <=> AMP + Diphosphate + Acetyl-CoA (R00235, EC 6.2.1.1). Catalysed by acetyl-CoA synthetase: acs (R8Z50_11320), acs (R8Z50_34725).
